Organism: Equus caballus

Ligands in cell-cell communication lists:
1. CD274: listed by ConnectomeDB2025; inferred from the human pair; PMID 18287011, 20587542, 29247197
2. PDCD1LG2: listed by ConnectomeDB2025; inferred from the human pair; PMID 12810690, 20587542

Receptor: PDCD1